# Toluene degradation - Paraburkholderia caledonica
KEGG pathway pcj00623
Organism: Paraburkholderia caledonica (Prokaryotes > Bacteria > Betaproteobacteria > Paraburkholderia)
Projected from a reference pathway through KEGG orthologs, so not all of it need apply to this organism.
Only part of this genome's gene assignments is listed here.
Class: Metabolism > Xenobiotics biodegradation and metabolism

Reactions
4-Methylcatechol => 3-Methyl-cis,cis-hexadienedioate. 4-Methylcatechol + Oxygen <=> 3-Methyl-cis,cis-hexadienedioate (R05299, EC 1.13.11.1). Catalysed by catechol 1,2-dioxygenase: catA (CUJ87_08350).
